L-valine biosynthesis in Jeotgalicoccus meleagridis

Class: Amino-acid biosynthesis. Proteins placed by automatic annotation (unreviewed entries).

Sub-pathway: L-valine from pyruvate
Step 1 of 4: acetolactate synthase (EC 2.2.1.6). Genes: ilvH (JEODO184_01697, A0A6V7RP15), ilvB_2 (JEODO184_01698, A0A6V7RPI0)
  2 pyruvate + H(+) = (2S)-2-acetolactate + CO2 [RHEA:25249]
Step 2 of 4: ketol-acid reductoisomerase (NADP(+)) (EC 1.1.1.86); ketol-acid reductoisomerase [NAD(P)(+)] (EC 1.1.1.383). Genes: ilvC (JEODO184_01696, A0A6V7RNZ4)
  (2R)-2,3-dihydroxy-3-methylbutanoate + NADP(+) = (2S)-2-acetolactate + NADPH + H(+) [RHEA:22068]
  (2R,3R)-2,3-dihydroxy-3-methylpentanoate + NADP(+) = (S)-2-ethyl-2-hydroxy-3-oxobutanoate + NADPH + H(+) [RHEA:13493]
Step 3 of 4: dihydroxy-acid dehydratase (EC 4.2.1.9). Genes: ilvD (JEODO184_01699, A0A6V7RMV7)
  (2R,3R)-2,3-dihydroxy-3-methylpentanoate = (S)-3-methyl-2-oxopentanoate + H2O [RHEA:27694]
  (2R)-2,3-dihydroxy-3-methylbutanoate = 3-methyl-2-oxobutanoate + H2O [RHEA:24809]
Step 4 of 4: branched-chain-amino-acid transaminase (EC 2.6.1.42). Genes: ilvE (JEODO184_00569, A0A6V7RAN6)
  L-leucine + 2-oxoglutarate = 4-methyl-2-oxopentanoate + L-glutamate [RHEA:18321]
  L-valine + 2-oxoglutarate = 3-methyl-2-oxobutanoate + L-glutamate [RHEA:24813]
  L-isoleucine + 2-oxoglutarate = (S)-3-methyl-2-oxopentanoate + L-glutamate [RHEA:24801]
